One subsystem of EMBL GEMs Urinacoccus massiliensis FC2, a genome-scale metabolic model of Urinacoccus massiliensis FC2: 66 reactions and 19 genes.
The model file names no subsystems; reactions are grouped by the subsystem or pathway that their identifiers have in BiGG, VMH, KEGG or MetaCyc, so a group may be only a fragment of its pathway.

- 1,2-Diacyl-sn-glycerol (didodecanoyl, n-C12:0) [periplasm] -> 1,2-Diacyl-sn-glycerol (didodecanoyl, n-C12:0) [cytosol]. 1,2 diacylglycerol transport via flipping (periplasm to cytoplasm, n-C12:0), no gene assigned.
- 1,2-Diacyl-sn-glycerol (ditetradecanoyl, n-C14:0) [periplasm] -> 1,2-Diacyl-sn-glycerol (ditetradecanoyl, n-C14:0) [cytosol]. 1,2 diacylglycerol transport via flipping (periplasm to cytoplasm, n-C14:0), no gene assigned.
- 1,2-Diacyl-sn-glycerol (ditetradec-7-enoyl, n-C14:1) [periplasm] -> 1,2-Diacyl-sn-glycerol (ditetradec-7-enoyl, n-C14:1) [cytosol]. 1,2 diacylglycerol transport via flipping (periplasm to cytoplasm, n-C14:1), no gene assigned.
- 1,2-Diacyl-sn-glycerol (dihexadecanoyl, n-C16:0) [periplasm] -> 1,2-Diacyl-sn-glycerol (dihexadecanoyl, n-C16:0) [cytosol]. 1,2 diacylglycerol transport via flipping (periplasm to cytoplasm, n-C16:0), no gene assigned.
- 1,2-Diacyl-sn-glycerol (dihexadec-9-enoyl, n-C16:1) [periplasm] -> 1,2-Diacyl-sn-glycerol (dihexadec-9-enoyl, n-C16:1) [cytosol]. 1,2 diacylglycerol transport via flipping (periplasm to cytoplasm, n-C16:1), no gene assigned.
- 1,2-Diacyl-sn-glycerol (dioctadecanoyl, n-C18:0) [periplasm] -> 1,2-Diacyl-sn-glycerol (dioctadecanoyl, n-C18:0) [cytosol]. 1,2 diacylglycerol transport via flipping (periplasm to cytoplasm, n-C18:0), no gene assigned.
- 1,2-Diacyl-sn-glycerol (dioctadec-11-enoyl, n-C18:1) [periplasm] -> 1,2-Diacyl-sn-glycerol (dioctadec-11-enoyl, n-C18:1) [cytosol]. 1,2 diacylglycerol transport via flipping (periplasm to cytoplasm, n-C18:1), no gene assigned.
- 2-dodecanoyl-sn-glycerol 3-phosphate [periplasm] -> 2-dodecanoyl-sn-glycerol 3-phosphate [cytosol]. 2-Acyl-sn-glycero-3-phosphatidate (n-C12:0) transporter via facilitated diffusion (periplasm), no gene assigned.
- 2-hexadecanoyl-sn-glycerol 3-phosphate [periplasm] -> 2-hexadecanoyl-sn-glycerol 3-phosphate [cytosol]. 2-Acyl-sn-glycero-3-phosphatidate (n-C16:0) transporter via facilitated diffusion (periplasm), no gene assigned.
- 2-hexadec-9-enoyl-sn-glycerol 3-phosphate [periplasm] -> 2-hexadec-9-enoyl-sn-glycerol 3-phosphate [cytosol]. 2-Acyl-sn-glycero-3-phosphatidate (n-C16:1) transporter via facilitated diffusion (periplasm), no gene assigned.
- 2-Acyl-sn-glycero-3-phosphoethanolamine (n-C12:0) [periplasm] -> 2-Acyl-sn-glycero-3-phosphoethanolamine (n-C12:0) [cytosol]. 2-Acyl-sn-glycero-3-phosphoethanolamine (n-C12:0) transporter via facilitated diffusion (periplasm), no gene assigned.
- 2-Acyl-sn-glycero-3-phosphoethanolamine (n-C14:0) [periplasm] -> 2-Acyl-sn-glycero-3-phosphoethanolamine (n-C14:0) [cytosol]. 2-Acyl-sn-glycero-3-phosphoethanolamine (n-C14:0) transporter via facilitated diffusion (periplasm), no gene assigned.
- 2-Acyl-sn-glycero-3-phosphoethanolamine (n-C16:0) [periplasm] -> 2-Acyl-sn-glycero-3-phosphoethanolamine (n-C16:0) [cytosol]. 2-Acyl-sn-glycero-3-phosphoethanolamine (n-C16:0) transporter via facilitated diffusion (periplasm), no gene assigned.
- 2-Acyl-sn-glycero-3-phosphoethanolamine (n-C18:0) [periplasm] -> 2-Acyl-sn-glycero-3-phosphoethanolamine (n-C18:0) [cytosol]. 2-Acyl-sn-glycero-3-phosphoethanolamine (n-C18:0) transporter via facilitated diffusion (periplasm), no gene assigned.
- 2-Acyl-sn-glycero-3-phosphoethanolamine (n-C18:1) [periplasm] -> 2-Acyl-sn-glycero-3-phosphoethanolamine (n-C18:1) [cytosol]. 2-Acyl-sn-glycero-3-phosphoethanolamine (n-C18:1) transporter via facilitated diffusion (periplasm), no gene assigned.
- H+ [periplasm] + 3-Oxoadipate [periplasm] <-> H+ [cytosol] + 3-Oxoadipate [cytosol]. 3OXOADPt LPAREN pp RPAREN, no gene assigned.
- Adenine [periplasm] + H+ [periplasm] <-> Adenine [cytosol] + H+ [cytosol]. Adenine transport via proton symport (reversible) (periplasm), encoded by WP_034437748.1.
- Adenosine [periplasm] + H+ [periplasm] <-> Adenosine [cytosol] + H+ [cytosol]. Adenosine transport in via proton symport (periplasm), no gene assigned.
- ATP [cytosol] + H2O [cytosol] + D-Alanyl-D-alanine [periplasm] -> ADP [cytosol] + D-Alanyl-D-alanine [cytosol] + H+ [cytosol] + Phosphate [cytosol]. D-alanyl-D-alanine (DalaDala) transport via ABC system (periplasm), encoded by WP_034437792.1 and WP_072470281.1 and WP_072470282.1 and WP_072470283.1 and WP_072470475.1.
- L-Arginine [cytosol] + H+ [periplasm] -> H+ [cytosol] + L-Arginine [periplasm]. L-arginine transport out via proton antiport (cytoplasm to periplasm), no gene assigned.
- L-Aspartate [periplasm] + H+ [periplasm] -> L-Aspartate [cytosol] + H+ [cytosol]. L-aspartate transport in via proton symport (periplasm), encoded by WP_034440804.1.
- ATP [cytosol] + H2O [cytosol] + Cys-Gly [periplasm] -> ADP [cytosol] + Cys-Gly [cytosol] + H+ [cytosol] + Phosphate [cytosol]. L-Cysteinylglycine (Cys-Gly) transport via ABC system (periplasm), encoded by WP_034437792.1 and WP_072470281.1 and WP_072470282.1 and WP_072470283.1 and WP_072470475.1.
- ATP [cytosol] + L-Cysteine [cytosol] + H2O [cytosol] -> ADP [cytosol] + H+ [cytosol] + Phosphate [cytosol] + L-Cysteine [periplasm]. L-cysteine export via ABC system (cytoplasm to periplasm) (EC 3.6.3.21), encoded by WP_034437802.1 and WP_072470293.1.
- Cytidine [periplasm] + H+ [periplasm] <-> Cytidine [cytosol] + H+ [cytosol]. Cytidine transport in via proton symport (periplasm), no gene assigned.
- ATP [cytosol] + H2O [cytosol] + Meso-2,6-Diaminoheptanedioate [periplasm] -> Meso-2,6-Diaminoheptanedioate [cytosol] + ADP [cytosol] + H+ [cytosol] + Phosphate [cytosol]. M-diaminopimelic acid ABC transport (periplasm), no gene assigned.
- GTP [cytosol] + H2O [cytosol] + Fe3+ [periplasm] -> Fe3+ [cytosol] + GDP [cytosol] + H+ [cytosol] + Phosphate [cytosol]. Iron (III) transport via ABC system (GTP) (periplasm), encoded by WP_072469173.1.
- L-Glutamate [periplasm] + H+ [periplasm] <-> L-Glutamate [cytosol] + H+ [cytosol]. L-glutamate transport via proton symport, reversible (periplasm), encoded by WP_034440804.1.
- Glycerol [cytosol] <-> Glycerol [periplasm]. Glycerol transport via channel (periplasm), spontaneous (no gene).
- ATP [cytosol] + Reduced glutathione [cytosol] + H2O [cytosol] -> ADP [cytosol] + H+ [cytosol] + Phosphate [cytosol] + Reduced glutathione [periplasm]. Glutathione export via ABC system (cytoplasm to periplasm), encoded by WP_034437802.1 and WP_072470293.1.
- Guanine [periplasm] + H+ [periplasm] -> Guanine [cytosol] + H+ [cytosol]. Guanine transport in via proton symport (periplasm), encoded by WP_034437748.1.
- Guanine [periplasm] <-> Guanine [cytosol]. Guanine transport via diffusion (periplasm), no gene assigned.
- H2O [periplasm] <-> H2O [cytosol]. H2O transport via diffusion (periplasm), spontaneous (no gene).
- ATP [cytosol] + H2O [cytosol] + L-Histidine [periplasm] -> ADP [cytosol] + H+ [cytosol] + L-Histidine [cytosol] + Phosphate [cytosol]. L-histidine transport via ABC system (periplasm) (EC 3.6.3.21), no gene assigned.
- H+ [periplasm] + L-Histidine [periplasm] <-> H+ [cytosol] + L-Histidine [cytosol]. L-histidine reversible transport via proton symport (periplasm), no gene assigned.
- H+ [periplasm] + Hypoxanthine [periplasm] -> H+ [cytosol] + Hypoxanthine [cytosol]. Hypoxanthine transport in via proton symport (periplasm), encoded by WP_034437748.1.
- H+ [periplasm] + L-Isoleucine [periplasm] <-> H+ [cytosol] + L-Isoleucine [cytosol]. L-isoleucine reversible transport via proton symport (periplasm), encoded by WP_072469563.1.
- H+ [periplasm] + L-Leucine [periplasm] <-> H+ [cytosol] + L-Leucine [cytosol]. L-leucine reversible transport via proton symport (periplasm), encoded by WP_072469563.1.
- ATP [cytosol] + H2O [cytosol] + 1,2-didodecanoyl-sn-glycerol 3-phosphate [cytosol] -> ADP [cytosol] + H+ [cytosol] + Phosphate [cytosol] + 1,2-didodecanoyl-sn-glycerol 3-phosphate [periplasm]. Phosphatidate transport via ABC system (n-C12:0, periplasm), encoded by WP_072470078.1 or WP_072470182.1.
- ATP [cytosol] + H2O [cytosol] + 1,2-ditetradecanoyl-sn-glycerol 3-phosphate [cytosol] -> ADP [cytosol] + H+ [cytosol] + Phosphate [cytosol] + 1,2-ditetradecanoyl-sn-glycerol 3-phosphate [periplasm]. Phosphatidate transport via ABC system (n-C14:0, periplasm), encoded by WP_072470078.1 or WP_072470182.1.
- ATP [cytosol] + H2O [cytosol] + 1,2-ditetradec-7-enoyl-sn-glycerol 3-phosphate [cytosol] -> ADP [cytosol] + H+ [cytosol] + Phosphate [cytosol] + 1,2-ditetradec-7-enoyl-sn-glycerol 3-phosphate [periplasm]. Phosphatidate transport via ABC system (n-C14:1, periplasm), encoded by WP_072470078.1 or WP_072470182.1.
- ATP [cytosol] + H2O [cytosol] + 1,2-dihexadecanoyl-sn-glycerol 3-phosphate [cytosol] -> ADP [cytosol] + H+ [cytosol] + Phosphate [cytosol] + 1,2-dihexadecanoyl-sn-glycerol 3-phosphate [periplasm]. Phosphatidate transport via ABC system (n-C16:0, periplasm), encoded by WP_072470078.1 or WP_072470182.1.
- ATP [cytosol] + H2O [cytosol] + 1,2-dihexadec-9-enoyl-sn-glycerol 3-phosphate [cytosol] -> ADP [cytosol] + H+ [cytosol] + Phosphate [cytosol] + 1,2-dihexadec-9-enoyl-sn-glycerol 3-phosphate [periplasm]. Phosphatidate transport via ABC system (n-C16:1, periplasm), encoded by WP_072470078.1 or WP_072470182.1.
- ATP [cytosol] + H2O [cytosol] + 1,2-dioctadecanoyl-sn-glycerol 3-phosphate [cytosol] -> ADP [cytosol] + H+ [cytosol] + Phosphate [cytosol] + 1,2-dioctadecanoyl-sn-glycerol 3-phosphate [periplasm]. Phosphatidate transport via ABC system (n-C18:0, periplasm), encoded by WP_072470078.1 or WP_072470182.1.
- ATP [cytosol] + H2O [cytosol] + 1,2-dioctadec-11-enoyl-sn-glycerol 3-phosphate [cytosol] -> ADP [cytosol] + H+ [cytosol] + Phosphate [cytosol] + 1,2-dioctadec-11-enoyl-sn-glycerol 3-phosphate [periplasm]. Phosphatidate transport via ABC system (n-C18:1, periplasm), encoded by WP_072470078.1 or WP_072470182.1.
- ATP [cytosol] + H2O [cytosol] + Phosphatidylethanolamine (didodecanoyl, n-C12:0) [cytosol] -> ADP [cytosol] + H+ [cytosol] + Phosphate [cytosol] + Phosphatidylethanolamine (didodecanoyl, n-C12:0) [periplasm]. Phosphatidylethanolamine transport via ABC system (n-C12:0, periplasm), encoded by WP_072470078.1 or WP_072470182.1.
- ATP [cytosol] + H2O [cytosol] + Phosphatidylethanolamine (ditetradecanoyl, n-C14:0) [cytosol] -> ADP [cytosol] + H+ [cytosol] + Phosphate [cytosol] + Phosphatidylethanolamine (ditetradecanoyl, n-C14:0) [periplasm]. Phosphatidylethanolamine transport via ABC system (n-C14:0, periplasm), encoded by WP_072470078.1 or WP_072470182.1.
- ATP [cytosol] + H2O [cytosol] + Phosphatidylethanolamine (dihexadecanoyl, n-C16:0) [cytosol] -> ADP [cytosol] + H+ [cytosol] + Phosphate [cytosol] + Phosphatidylethanolamine (dihexadecanoyl, n-C16:0) [periplasm]. Phosphatidylethanolamine transport via ABC system (n-C16:0, periplasm), encoded by WP_072470078.1 or WP_072470182.1.
- ATP [cytosol] + H2O [cytosol] + Phosphatidylethanolamine (dioctadecanoyl, n-C18:0) [cytosol] -> ADP [cytosol] + H+ [cytosol] + Phosphate [cytosol] + Phosphatidylethanolamine (dioctadecanoyl, n-C18:0) [periplasm]. Phosphatidylethanolamine transport via ABC system (n-C18:0, periplasm), encoded by WP_072470078.1 or WP_072470182.1.
- ATP [cytosol] + H2O [cytosol] + Phosphatidylethanolamine (dioctadec-11-enoyl, n-C18:1) [cytosol] -> ADP [cytosol] + H+ [cytosol] + Phosphate [cytosol] + Phosphatidylethanolamine (dioctadec-11-enoyl, n-C18:1) [periplasm]. Phosphatidylethanolamine transport via ABC system (n-C18:1, periplasm), encoded by WP_072470078.1 or WP_072470182.1.
- ATP [cytosol] + H2O [cytosol] + Phosphatidylglycerol (didodecanoyl, n-C12:0) [cytosol] -> ADP [cytosol] + H+ [cytosol] + Phosphate [cytosol] + Phosphatidylglycerol (didodecanoyl, n-C12:0) [periplasm]. Phosphatidylglycerol transport via ABC system (n-C12:0, periplasm), encoded by WP_072470078.1 or WP_072470182.1.
- ATP [cytosol] + H2O [cytosol] + Phosphatidylglycerol (ditetradecanoyl, n-C14:0) [cytosol] -> ADP [cytosol] + H+ [cytosol] + Phosphate [cytosol] + Phosphatidylglycerol (ditetradecanoyl, n-C14:0) [periplasm]. Phosphatidylglycerol transport via ABC system (n-C14:0, periplasm), encoded by WP_072470078.1 or WP_072470182.1.
- ATP [cytosol] + H2O [cytosol] + Phosphatidylglycerol (dihexadecanoyl, n-C16:0) [cytosol] -> ADP [cytosol] + H+ [cytosol] + Phosphate [cytosol] + Phosphatidylglycerol (dihexadecanoyl, n-C16:0) [periplasm]. Phosphatidylglycerol transport via ABC system (n-C16:0, periplasm), encoded by WP_072470078.1 or WP_072470182.1.
- ATP [cytosol] + H2O [cytosol] + Phosphatidylglycerol (dihexadec-9-enoyl, n-C16:1) [cytosol] -> ADP [cytosol] + H+ [cytosol] + Phosphate [cytosol] + Phosphatidylglycerol (dihexadec-9-enoyl, n-C16:1) [periplasm]. Phosphatidylglycerol transport via ABC system (n-C16:1, periplasm), encoded by WP_072470078.1 or WP_072470182.1.
- ATP [cytosol] + H2O [cytosol] + Phosphatidylglycerol (dioctadecanoyl, n-C18:0) [cytosol] -> ADP [cytosol] + H+ [cytosol] + Phosphate [cytosol] + Phosphatidylglycerol (dioctadecanoyl, n-C18:0) [periplasm]. Phosphatidylglycerol transport via ABC system (n-C18:0, periplasm), encoded by WP_072470078.1 or WP_072470182.1.
- ATP [cytosol] + H2O [cytosol] + Phosphatidylglycerol (dioctadec-11-enoyl, n-C18:1) [cytosol] -> ADP [cytosol] + H+ [cytosol] + Phosphate [cytosol] + Phosphatidylglycerol (dioctadec-11-enoyl, n-C18:1) [periplasm]. Phosphatidylglycerol transport via ABC system (n-C18:1, periplasm), encoded by WP_072470078.1 or WP_072470182.1.
- ATP [cytosol] + H2O [cytosol] + Phosphatidylglycerophosphate (didodecanoyl, n-C12:0) [cytosol] -> ADP [cytosol] + H+ [cytosol] + Phosphate [cytosol] + Phosphatidylglycerophosphate (didodecanoyl, n-C12:0) [periplasm]. Phosphatidylglycerophosphate transport via ABC system (n-C12:0, periplasm), encoded by WP_072470078.1 or WP_072470182.1.
- ATP [cytosol] + H2O [cytosol] + Phosphatidylglycerophosphate (ditetradecanoyl, n-C14:0) [cytosol] -> ADP [cytosol] + H+ [cytosol] + Phosphate [cytosol] + Phosphatidylglycerophosphate (ditetradecanoyl, n-C14:0) [periplasm]. Phosphatidylglycerophosphate transport via ABC system (n-C14:0, periplasm), encoded by WP_072470078.1 or WP_072470182.1.
- ATP [cytosol] + H2O [cytosol] + Phosphatidylglycerophosphate (dihexadecanoyl, n-C16:0) [cytosol] -> ADP [cytosol] + H+ [cytosol] + Phosphate [cytosol] + Phosphatidylglycerophosphate (dihexadecanoyl, n-C16:0) [periplasm]. Phosphatidylglycerophosphate transport via ABC system (n-C16:0, periplasm), encoded by WP_072470078.1 or WP_072470182.1.
- ATP [cytosol] + H2O [cytosol] + Phosphatidylglycerophosphate (dihexadec-9-enoyl, n-C16:1) [cytosol] -> ADP [cytosol] + H+ [cytosol] + Phosphate [cytosol] + Phosphatidylglycerophosphate (dihexadec-9-enoyl, n-C16:1) [periplasm]. Phosphatidylglycerophosphate transport via ABC system (n-C16:1, periplasm), encoded by WP_072470078.1 or WP_072470182.1.
- ATP [cytosol] + H2O [cytosol] + Phosphatidylglycerophosphate (dioctadecanoyl, n-C18:0) [cytosol] -> ADP [cytosol] + H+ [cytosol] + Phosphate [cytosol] + Phosphatidylglycerophosphate (dioctadecanoyl, n-C18:0) [periplasm]. Phosphatidylglycerophosphate transport via ABC system (n-C18:0, periplasm), encoded by WP_072470078.1 or WP_072470182.1.
- ATP [cytosol] + H2O [cytosol] + Phosphatidylglycerophosphate (dioctadec-11-enoyl, n-C18:1) [cytosol] -> ADP [cytosol] + H+ [cytosol] + Phosphate [cytosol] + Phosphatidylglycerophosphate (dioctadec-11-enoyl, n-C18:1) [periplasm]. Phosphatidylglycerophosphate transport via ABC system (n-C18:1, periplasm), encoded by WP_072470078.1 or WP_072470182.1.
- H2O [cytosol] + Diphosphate [cytosol] -> 2 Phosphate [cytosol] + H+ [periplasm]. Inorganic diphosphatase (one proton translocation) (periplasm) (EC 3.6.1.1), encoded by WP_034437562.1.
- ATP [cytosol] + H2O [cytosol] + L-Prolinylglycine [periplasm] -> ADP [cytosol] + H+ [cytosol] + Phosphate [cytosol] + L-Prolinylglycine [cytosol]. L-Prolinylglycine (Pro-Gly) transport via ABC system (periplasm), encoded by WP_034437792.1 and WP_072470281.1 and WP_072470282.1 and WP_072470283.1 and WP_072470475.1.
- ATP [cytosol] + H2O [cytosol] + Putrescine [periplasm] -> ADP [cytosol] + H+ [cytosol] + Phosphate [cytosol] + Putrescine [cytosol]. Putrescine transport via ABC system (periplasm) (EC 3.6.3.31), encoded by WP_034440175.1 or (WP_034439613.1 and WP_072469303.1 and WP_072469317.1 and WP_072469318.1).
- H+ [periplasm] + Uridine [periplasm] <-> H+ [cytosol] + Uridine [cytosol]. Uridine transport in via proton symport (periplasm), no gene assigned.
- H+ [periplasm] + L-Valine [periplasm] <-> H+ [cytosol] + L-Valine [cytosol]. L-valine reversible transport via proton symport (periplasm), encoded by WP_072469563.1.

Subsystem: Transport, Inner Membrane